MapMan bin: Protein homeostasis > protein quality control > mitochondrial Hsp70 chaperone system
Species: Carpinus fangiana
Database: MapMan bin assignment (PLAZA 5.0)
Identifier: 19.1.3
Parent bin: Protein homeostasis > protein quality control
Child terms with annotated genes: Protein homeostasis > protein quality control > mitochondrial Hsp70 chaperone system > co-chaperone (Hsp40) (2); Protein homeostasis > protein quality control > mitochondrial Hsp70 chaperone system > nucleotide exchange factor (MGE) (1)

Protein homeostasis > protein quality control > mitochondrial Hsp70 chaperone system > co-chaperone (Hsp40) (2):
Cfa010724, Cfa013715

Protein homeostasis > protein quality control > mitochondrial Hsp70 chaperone system > nucleotide exchange factor (MGE) (1):
Cfa022581
